Pathway: Nucleotide excision repair - Caldimicrobium thiodismutans
KEGG pathway cthi03420
Organism: Caldimicrobium thiodismutans (Prokaryotes > Bacteria > Thermodesulfobacteriota > Caldimicrobium)
Genes are placed on KEGG's reference pathway by orthology. The organism may not use every step.
Class: Genetic Information Processing > Replication and repair

Nucleotide excision repair (NER) is a mechanism to recognize and repair bulky DNA damage caused by compounds, environmental carcinogens, and exposure to UV-light. In humans hereditary defects in the NER pathway are linked to at least three diseases: xeroderma pigmentosum (XP), Cockayne syndrome (CS), and trichothiodystrophy (TTD). The repair of damaged DNA involves at least 30 polypeptides within two different sub-pathways of NER known as transcription-coupled repair (TCR-NER) and global genome repair (GGR-NER). TCR refers to the expedited repair of lesions located in the actively transcribed strand of genes by RNA polymerase II (RNAP II). In GGR-NER the first step of damage recognition involves XPC-hHR23B complex together with XPE complex (in prokaryotes, uvrAB complex). The following steps of GGR-NER and TCR-NER are similar.

## Genes
  THC_0405: transcription-repair coupling factor [K03723; EC 5.6.2.4]
  THC_0180: excinuclease ABC subunit A [K03701]
  THC_1427: hypothetical protein [K03701]
  THC_1472: excinuclease ABC subunit B [K03702]
  THC_0651: excinuclease ABC subunit C [K03703]
  THC_0468: hypothetical protein [K03657; EC 5.6.2.4]
  THC_0381: DNA helicase UvrD [K03657; EC 5.6.2.4]
  THC_0407: ATP-dependent DNA helicase [K03657; EC 5.6.2.4]
  THC_1783: DNA polymerase I [K02335; EC 2.7.7.7]
  THC_0040: NAD-dependent DNA ligase LigA [K01972; EC 6.5.1.2]
